Siroheme biosynthesis in Thielaviopsis punctulata

Class: Porphyrin-containing compound metabolism. Proteins placed by automatic annotation (unreviewed entries).

Sub-pathway: sirohydrochlorin from precorrin-2
Step 1 of 1: precorrin-2 dehydrogenase (EC 1.3.1.76). Genes: TD95_000608 (A0A0F4ZKR9)
  precorrin-2 + NAD(+) = sirohydrochlorin + NADH + 2 H(+) [RHEA:15613]
